MapMan bin: RNA biosynthesis > transcriptional regulation > C2C2 transcription factor superfamily > transcription factor (YABBY)
Species: Saccharum spontaneum
Database: MapMan bin assignment (PLAZA 5.0)
Identifier: 15.5.1.4
Parent bin: RNA biosynthesis > transcriptional regulation > C2C2 transcription factor superfamily

Genes assigned to this bin (23):
- Sspon.01G0021070-1A
- Sspon.01G0021070-2C
- Sspon.01G0036050-1B
- Sspon.01G0036050-2C
- Sspon.01G0036050-3D
- Sspon.01G0045340-1B
- Sspon.01G0045340-1P
- Sspon.01G0045340-2C
- Sspon.01G0045340-3D
- Sspon.01G0055240-1C
- Sspon.02G0023930-1A
- Sspon.02G0023930-2C
- Sspon.02G0023930-3D
- Sspon.02G0031740-1A
- Sspon.02G0031740-2B
- Sspon.02G0034850-2D
- Sspon.05G0006300-1A
- Sspon.05G0006300-1P
- Sspon.05G0006300-2B
- Sspon.05G0006300-2P
- Sspon.05G0006300-3C
- Sspon.05G0006300-3P
- Sspon.05G0006300-4D
